MapMan bin: Cell cycle > cytokinesis > phragmoplast microtubule organization > MAP65-3 microtubule-associated protein
Species: Arabidopsis thaliana
Database: MapMan bin assignment (Mercator4 X4, Ensembl Plants 39)
Identifier: 13.4.3.5
Parent bin: Cell cycle > cytokinesis > phragmoplast microtubule organization

Genes assigned to this bin (1):
- PLE (Microtubule associated protein (MAP65/ASE1) family protein)
